# Chromatin organisation > DNA methylation > RNA-directed DNA methylation (RdDM) pathway > ribonuclease (RTL2)

Organism: Daucus carota
Source: MapMan bin assignment (PLAZA 5.0)

Genes assigned to this bin (3):
- DCAR_016850
- DCAR_030335
- DCAR_030339

Identifier: 12.5.1.12
Parent bin: Chromatin organisation > DNA methylation > RNA-directed DNA methylation (RdDM) pathway
